A KEGG organism pathway
Organism: Myroides profundi (Prokaryotes > Bacteria > Bacteroidota > Myroides)
Genes are placed on KEGG's reference pathway by orthology. The organism may not use every step.

Reactions:
- Chloroacetaldehyde => Chloroacetic acid. Chloroacetaldehyde + NAD+ + H2O <=> Chloroacetic acid + NADH + H+ (R05286, EC 1.2.1.3). Catalysed by aldehyde dehydrogenase (NAD+): MPR_1482.
- trans-3-Chloro-2-propene-1-ol => trans-3-Chloroallyl aldehyde. trans-3-Chloro-2-propene-1-ol + NAD+ <=> trans-3-Chloroallyl aldehyde + NADH + H+ (R05233, EC 1.1.1.1). Catalysed by alcohol dehydrogenase, propanol-preferring: MPR_2270.
- trans-3-Chloroallyl aldehyde => trans-3-Chloroacrylic acid. trans-3-Chloroallyl aldehyde + H2O <=> trans-3-Chloroacrylic acid + 2 H+ (R05237, EC 1.2.1.3). Catalysed by aldehyde dehydrogenase (NAD+): MPR_1482.
- cis-3-Chloro-2-propene-1-ol => cis-3-Chloroallyl aldehyde. cis-3-Chloro-2-propene-1-ol + NAD+ <=> cis-3-Chloroallyl aldehyde + NADH + H+ (R05234, EC 1.1.1.1). Catalysed by alcohol dehydrogenase, propanol-preferring: MPR_2270.
- cis-3-Chloroallyl aldehyde => cis-3-Chloroacrylic acid. cis-3-Chloroallyl aldehyde + H2O <=> cis-3-Chloroacrylic acid + 2 H+ (R05238, EC 1.2.1.3). Catalysed by aldehyde dehydrogenase (NAD+): MPR_1482.

Name of this pathway: Chloroalkane and chloroalkene degradation - Myroides profundi
KEGG pathway mpw00625
Class: Metabolism > Xenobiotics biodegradation and metabolism
